Glycerol degradation via glycerol kinase pathway in Isoptericola sediminis

Class: Polyol metabolism. Proteins placed by automatic annotation (unreviewed entries).

Sub-pathway: sn-glycerol 3-phosphate from glycerol
Step 1 of 1: glycerol kinase (EC 2.7.1.30). Genes: glpK (HLI28_03070, A0A849JV97)
  glycerol + ATP = sn-glycerol 3-phosphate + ADP + H(+) [RHEA:21644]
